Organism: Sphingobium indicum UT26S. Proteins placed by automatic annotation (unreviewed entries).

Sub-pathway: sulfite from sulfate
Step 1 of 3: sulfate adenylyltransferase (EC 2.7.7.4). Genes: cysD (SJA_C2-00590, D4Z7F3)
  sulfate + ATP + H(+) = adenosine 5'-phosphosulfate + diphosphate [RHEA:18133]
Step 1 of 3: sulfate adenylyltransferase (EC 2.7.7.4); adenylyl-sulfate kinase (EC 2.7.1.25). Genes: cysC (SJA_C2-00580, D4Z7F2)
  sulfate + ATP + H(+) = adenosine 5'-phosphosulfate + diphosphate [RHEA:18133]
  adenosine 5'-phosphosulfate + ATP = 3'-phosphoadenylyl sulfate + ADP + H(+) [RHEA:24152]

Pathway: hydrogen sulfide biosynthesis (sulfur metabolism) in Sphingobium indicum UT26S.
